MapMan bin: RNA biosynthesis > transcriptional regulation > transcription factor (ULT)
Species: Malus domestica
Database: MapMan bin assignment (PLAZA 5.0)
Identifier: 15.5.42
Parent bin: RNA biosynthesis > transcriptional regulation

Genes assigned to this bin (3):
- MD03G1220200
- MD09G1092100
- MD17G1082000
